FMN biosynthesis in Aspergillus ellipticus CBS 707.79

Class: Cofactor biosynthesis. Proteins placed by automatic annotation (unreviewed entries).

Sub-pathway: FMN from riboflavin (ATP route)
Step 1 of 1: riboflavin kinase (EC 2.7.1.26). Genes: BO71DRAFT_387141 (A0A319EI61)
  riboflavin + ATP = FMN + ADP + H(+) [RHEA:14357]
